Phytyl-PP biosynthesis

Organism: Capsicum annuum
Source: Plant Reactome R-CAN-1119602; GO: phytyl diphosphate biosynthetic process (GO:0033521)

Inferred computationally, by protein orthology, from the curated rice pathway; names of forms and residue numbers follow that pathway's proteins.

Part of: Secondary metabolism

Steps in order:

1. geranylgeranyl diphosphate+NADPH->dihydrogeranylgeranyl-PP+NADP+
Inputs: geranylgeranyl diphosphate + NADPH
Outputs: dihydrogeranylgeranyl-PP + NADP+
Takes place in: plastid stroma
Catalysed by: T459_10457, oxidoreductase activity, acting on the CH-CH group of donors, NAD or NADP as acceptor (EC 1.3.1)
Where:
  geranylgeranyl diphosphate = 2-trans,6-trans,10-trans-geranylgeranyl diphosphate
Next: step 2

2. dihydrogeranylgeranyl-PP+NADPH->tetrahydrogeranylgeranyl-PP+NADP+
Inputs: NADPH + dihydrogeranylgeranyl-PP
Outputs: tetrahydrogeranylgeranyl-PP + NADP+
Takes place in: plastid stroma
Catalysed by: T459_10457, oxidoreductase activity, acting on the CH-CH group of donors, NAD or NADP as acceptor (EC 1.3.1)
Next: step 3

3. tetrahydrogeranylgeranyl-PP+NADPH->phytyl-PP+NADP+
Inputs: tetrahydrogeranylgeranyl-PP + NADPH
Outputs: phytyl-PP + NADP+
Takes place in: plastid stroma
Catalysed by: T459_10457, oxidoreductase activity, acting on the CH-CH group of donors, NAD or NADP as acceptor (EC 1.3.1)
Where:
  phytyl-PP = (E)-3,7,11,15-tetramethylhexadec-2-en-1-yl diphosphate

Members (1): T459_10457